Organism: Helicobacter acinonychis str. Sheeba. Proteins placed by automatic annotation (unreviewed entries).

Member: demethylmenaquinone methyltransferase (EC 2.1.1.163). Genes: ubiE (Hac_1743, Q17V87)
  a 2-demethylmenaquinol + S-adenosyl-L-methionine = a menaquinol + S-adenosyl-L-homocysteine + H(+) [RHEA:42640]

Pathway: ubiquinone biosynthesis (cofactor biosynthesis) in Helicobacter acinonychis str. Sheeba.
